MapMan bin: RNA biosynthesis > RNA polymerase II-dependent transcription > transcription elongation
Species: Tripterygium wilfordii
Database: MapMan bin assignment (PLAZA 5.0)
Identifier: 15.3.5
Parent bin: RNA biosynthesis > RNA polymerase II-dependent transcription
Child terms with annotated genes: RNA biosynthesis > RNA polymerase II-dependent transcription > transcription elongation > PAF1C transcription initiation and elongation complex (7); RNA biosynthesis > RNA polymerase II-dependent transcription > transcription elongation > ELONGATOR transcription elongation complex (6); RNA biosynthesis > RNA polymerase II-dependent transcription > transcription elongation > SPT4-SPT5 transcription elongation complex (3); RNA biosynthesis > RNA polymerase II-dependent transcription > transcription elongation > SPT6-IWS1 transcription elongation complex (4); RNA biosynthesis > RNA polymerase II-dependent transcription > transcription elongation > regulatory protein (MINIYO) (1); RNA biosynthesis > RNA polymerase II-dependent transcription > transcription elongation > TFIIs transcription elongation factor (2)

RNA biosynthesis > RNA polymerase II-dependent transcription > transcription elongation > PAF1C transcription initiation and elongation complex (7):
TWI12G0488 TWI23G0181 TWI34G0082 TWI53G1185 TWI63G0393 TWI75G0851 TWI81G0494

RNA biosynthesis > RNA polymerase II-dependent transcription > transcription elongation > ELONGATOR transcription elongation complex (6):
- TWI31G0370
- TWI14G0632
- TWI38G0752
- TWI38G1168
- TWI34G1275
- TWI53G1478

RNA biosynthesis > RNA polymerase II-dependent transcription > transcription elongation > SPT4-SPT5 transcription elongation complex (3):
TWI60G0151, TWI34G1926, TWI15G0512

RNA biosynthesis > RNA polymerase II-dependent transcription > transcription elongation > SPT6-IWS1 transcription elongation complex (4):
- TWI81G0561
- TWI60G0749
- TWI77G0284
- TWI53G2001

RNA biosynthesis > RNA polymerase II-dependent transcription > transcription elongation > regulatory protein (MINIYO) (1):
TWI75G0836

RNA biosynthesis > RNA polymerase II-dependent transcription > transcription elongation > TFIIs transcription elongation factor (2):
- TWI53G2065
- TWI77G0614
